L-proline biosynthesis in Streptomyces nanshensis

Class: Amino-acid biosynthesis. Proteins placed by automatic annotation (unreviewed entries).

Sub-pathway: L-glutamate 5-semialdehyde from L-glutamate
Step 1 of 2: glutamate 5-kinase (EC 2.7.2.11). Genes: proB (AN221_34060, A0A1E7LKC2)
  L-glutamate + ATP = L-glutamyl 5-phosphate + ADP [RHEA:14877]
Step 2 of 2: glutamate-5-semialdehyde dehydrogenase (EC 1.2.1.41). Genes: proA (AN218_33005, A0A1E7KGA6), proA (AN221_34050, A0A1E7LK35)
  L-glutamate 5-semialdehyde + phosphate + NADP(+) = L-glutamyl 5-phosphate + NADPH + H(+) [RHEA:19541]

Sub-pathway: L-proline from L-glutamate 5-semialdehyde
Step 1 of 1: pyrroline-5-carboxylate reductase (EC 1.5.1.2). Genes: proC (AN218_31210, A0A1E7KQ65), proC (AN221_29500, A0A1E7LKV4)
  L-proline + NAD(+) = (S)-1-pyrroline-5-carboxylate + NADH + 2 H(+) [RHEA:14105]
  L-proline + NADP(+) = (S)-1-pyrroline-5-carboxylate + NADPH + 2 H(+) [RHEA:14109]

Not placed at a step:
Other members. Genes: rocD (AN218_07335, A0A1E7L8U6), rocD (AN221_43200, A0A1E7LEM7)
